Cobalamin transport and metabolism - Chryseobacterium bernardetii
KEGG pathway cben04980
Organism: Chryseobacterium bernardetii (Prokaryotes > Bacteria > Bacteroidota > Chryseobacterium)
Genes are placed on KEGG's reference pathway by orthology. The organism may not use every step.
Class: Organismal Systems > Digestive system

Interactions and regulation (reference wiring, genes placed by orthology):
* Key: -> activation, -| inhibition, => induced expression, =| repressed expression, --- binding, -+- dissociation, ..> indirect effect, -/- lost interaction, ... state change.
* EG339_24085 [MMAB] -> Cob(II)alamin (binding/association)
* Cobamide coenzyme -> EG339_04605 [MUT]/EG339_19050 [MUT]
* Cobamide coenzyme --- meaB
* meaB --- EG339_04605 [MUT]/EG339_19050 [MUT]

Genes:
* EG339_24085: cob(I)yrinic acid a,c-diamide adenosyltransferase [K00798; EC 2.5.1.17]
* meaB (EG339_04560): methylmalonyl Co-A mutase-associated GTPase MeaB [K07588; EC 3.6.5.-]
* EG339_04605: methylmalonyl-CoA mutase [K01847; EC 5.4.99.2]
* EG339_19050: methylmalonyl-CoA mutase [K01847; EC 5.4.99.2]
* EG339_08220: 5-methyltetrahydrofolate--homocysteine methyltransferase [K00548; EC 2.1.1.13]
* metH (EG339_08230): methionine synthase [K00548; EC 2.1.1.13]
